Spermidine biosynthesis in Paraburkholderia megapolitana

Class: Amine and polyamine biosynthesis. Proteins placed by automatic annotation (unreviewed entries).

Sub-pathway: spermidine from putrescine
Step 1 of 1: spermidine synthase (EC 2.5.1.16). Genes: speE (SAMN05192543_102327, A0A1I3G5K5)
  S-adenosyl 3-(methylsulfanyl)propylamine + putrescine = S-methyl-5'-thioadenosine + spermidine + H(+) [RHEA:12721]
